# alpha-Linolenic acid metabolism - Christiangramia salexigens
KEGG pathway grl00592
Organism: Christiangramia salexigens (Prokaryotes > Bacteria > Bacteroidota > Christiangramia)
Genes are placed on KEGG's reference pathway by orthology. The organism may not use every step.
Class: Metabolism > Lipid metabolism

Reactions:
- 3-Oxo-OPC8-CoA => OPC6-CoA. OPC6-CoA + Acetyl-CoA <=> CoA + 3-Oxo-OPC8-CoA (R07891, EC 2.3.1.16). Catalysed by acetyl-CoA acyltransferase: LPB144_04635.
- 3-Oxo-OPC6-CoA => OPC4-CoA. OPC4-CoA + Acetyl-CoA <=> CoA + 3-Oxo-OPC6-CoA (R07895, EC 2.3.1.16). Catalysed by acetyl-CoA acyltransferase: LPB144_04635.
- 3-Oxo-OPC4-CoA => (+)-7-Isojasmonic acid CoA. (+)-7-Isojasmonic acid CoA + Acetyl-CoA <=> CoA + 3-Oxo-OPC4-CoA (R07899, EC 2.3.1.16). Catalysed by acetyl-CoA acyltransferase: LPB144_04635.
